# Phytohormone action > signalling peptides > NCRP (non-cysteine-rich-peptide) category > CIF-peptide activity > CIF/TWS1-peptide receptor (GSO)

Organism: Musa acuminata
Source: MapMan bin assignment (PLAZA 5.0)

Genes assigned to this bin (4):
Ma01_g05590, Ma08_g03450, Ma08_g19670, Ma09_g11040

Identifier: 11.10.1.4.3
Parent bin: Phytohormone action > signalling peptides > NCRP (non-cysteine-rich-peptide) category > CIF-peptide activity
